A KEGG organism pathway
Organism: Koleobacter methoxysyntrophicus (Prokaryotes > Bacteria > Clostridia > Koleobacter)
Derived from the reference map by orthology, which does not show that the pathway is active here.

## Genes
* dnaE (H0A61_02719): DNA polymerase III subunit alpha [K02337; EC 2.7.7.7]
* polC (H0A61_02312): DNA polymerase III PolC-type [K03763; EC 2.7.7.7]
* dnaX_2 (H0A61_00912): DNA polymerase III subunit tau [K02343; EC 2.7.7.7]
* dnaX_1 (H0A61_00893): DNA polymerase III subunit gamma/tau [K02341; EC 2.7.7.7]
* yqeN (H0A61_02640): putative protein YqeN [K02340; EC 2.7.7.7]
* dnaN_1 (H0A61_00969): Beta sliding clamp [K02338; EC 2.7.7.7]
* dnaN_2 (H0A61_02937): Beta sliding clamp [K02338; EC 2.7.7.7]
* dnaC (H0A61_01022): Replicative DNA helicase [K02314; EC 5.6.2.3]
* dnaG_2 (H0A61_02599): DNA primase [K02316; EC 2.7.7.101]
* ssbA (H0A61_01016): Single-stranded DNA-binding protein A [K03111]
* H0A61_02327: Bifunctional protein [K03469; EC 3.1.26.4]
* rnhB (H0A61_02246): Ribonuclease HII [K03470; EC 3.1.26.4]
* polA (H0A61_01924): DNA polymerase I [K02335; EC 2.7.7.7]
* ligA (H0A61_00062): DNA ligase [K01972; EC 6.5.1.2]

This pathway is DNA replication - Koleobacter methoxysyntrophicus.
KEGG pathway kme03030
Class: Genetic Information Processing > Replication and repair
